Pyrimidine metabolism in Mycobacterium aurum
Subsystem of EMBL GEMs Mycobacterium aurum, a genome-scale metabolic model of Mycobacterium aurum. It holds 3 reactions and 1 gene.
The model file names no subsystems; reactions are grouped by the subsystem or pathway that their identifiers have in BiGG, VMH, KEGG or MetaCyc, so a group may be only a fragment of its pathway.

1. DCMP deaminase, EC 3.5.4.12
   DCMP + H+ + H2O <-> DUMP + Ammonium  (cytosol)

2. DCTP deaminase, EC 3.5.4.13
   CTP + H+ + H2O -> Ammonium + UTP  (cytosol)
   Genes: WP_087030111.1

3. Uridine kinase (ITP:Uridine), EC 2.7.1.48
   ITP + Uridine -> H+ + IDP + UMP  (cytosol)